Tbx4
Organism: Mus musculus (translated from human by orthology)
Identifier: P70325
Protein name: T-box transcription factor TBX4

Regulation collected from pathway and interaction resources:
- Pitx1 (Pituitary homeobox 1) induces transcription of Tbx4 [ExTRI, GEREDB, TRRUST, DoRothEA confidence D; PMID 16989801, 20598276, 23201014]
- Binding partners, no direction known: Tent5a [HPRD, SPIKE; PMID 15231748, 16713569]